One subsystem of EMBL GEMs Streptosporangium roseum DSM 43021, a genome-scale metabolic model of Streptosporangium roseum DSM 43021: 15 reactions and 17 genes.
The model file names no subsystems; reactions are grouped by the subsystem or pathway that their identifiers have in BiGG, VMH, KEGG or MetaCyc, so a group may be only a fragment of its pathway.

- NADPH + Folate → 7,8-Dihydrofolate + NADP+ in the cytosol. Folate reductase (EC 1.5.1.3), encoded by WP_012891468.1.
- Glycolaldehyde + H2O + NAD+ → Glycolate + 2 H+ + NADH in the cytosol. Glycolaldehyde dehydrogenase (EC 1.2.1.21), encoded by WP_012893048.1 or WP_012893932.1.
- ATP + 2 Amino 4 hydroxy 6 hydroxymethyl 7 8 dihydropteridine → AMP + H+ + 2 Amino 4 hydroxy 6 hydroxymethyl 7 8 dihydropteridine diphosphate in the cytosol. 2-amino-4-hydroxy-6-hydroxymethyldihydropteridine diphosphokinase, encoded by WP_012895516.1.
- 4-Aminobenzoate + 2 Amino 4 hydroxy 6 hydroxymethyl 7 8 dihydropteridine diphosphate → Dihydropteroate + Diphosphate in the cytosol. Dihydropteroate synthase (EC 2.5.1.15), encoded by WP_012890098.1 or WP_012895519.1.
- 5-Formyltetrahydrofolate + H+ → H2O + 5,10-Methenyltetrahydrofolate in the cytosol. Aminomethyltransferase (EC 2.1.2.10), encoded by WP_012888492.1 or WP_012895021.1.
- H2O + 5,10-Methenyltetrahydrofolate ⇌ 10-Formyltetrahydrofolate + H+ in the cytosol. Methenyltetrahydrofolate cyclohydrolase (EC 3.5.4.9), encoded by WP_012887125.1 or WP_012887126.1 or WP_012887993.1.
- 10-Formyltetrahydrofolate + H2O → Formate + H+ + 5,6,7,8-Tetrahydrofolate in the cytosol. Formyltetrahydrofolate deformylase (EC 3.5.1.10), encoded by WP_012893757.1.
- ATP + Formate + 5,6,7,8-Tetrahydrofolate → 10-Formyltetrahydrofolate + ADP + Phosphate in the cytosol. Formate-tetrahydrofolate ligase (EC 6.3.4.3), encoded by WP_012887126.1.
- Glycine + NAD+ + 5,6,7,8-Tetrahydrofolate → CO2 + 5,10-Methylenetetrahydrofolate + NADH + Ammonium in the cytosol. Glycine Cleavage System (EC 2.1.2.10), encoded by WP_012888491.1.
- 5,10-Methylenetetrahydrofolate + NADP+ ⇌ 5,10-Methenyltetrahydrofolate + NADPH in the cytosol. Methylenetetrahydrofolate dehydrogenase (NADP) (EC 1.5.1.5), encoded by WP_012887126.1 or WP_012887993.1.
- H2O + 5,10-Methenyltetrahydrofolate → 5-Formyltetrahydrofolate + H+ in the cytosol. Tetrahydrofolate aminomethyltransferase (EC 2.1.2.10), encoded by WP_012890584.1.
- 5,10-Methylenetetrahydrofolate + NAD+ → 5,10-Methenyltetrahydrofolate + NADH in the cytosol. Methylenetetrahydrofolate dehydrogenase  NAD (EC 1.5.1.15), encoded by WP_012887993.1 or WP_012888730.1.
- 2 H+ + 5,10-Methylenetetrahydrofolate + NADH → 5-Methyltetrahydrofolate + NAD+ in the cytosol. 5,10-methylenetetrahydrofolate reductase (NADH) (EC 1.5.1.20), encoded by WP_012889491.1.
- H+ + 5,10-Methylenetetrahydrofolate + NADH → 5-Methyltetrahydrofolate + NAD+ in the cytosol. 5,10-methylenetetrahydrofolate reductase (NADH) (EC 1.5.1.20), encoded by WP_012889491.1.
- 2 H+ + 5,10-Methylenetetrahydrofolate + NADPH → 5-Methyltetrahydrofolate + NADP+ in the cytosol. 5 10 methylenetetrahydrofolatereductase  NADPH (EC 1.5.1.20), encoded by WP_012889491.1 or WP_012895343.1.

Subsystem: Folate Metabolism